A KEGG organism pathway
Organism: Candidatus Caldarchaeum subterraneum (Prokaryotes > Archaea > Nitrososphaerota > Caldarchaeum)
Projected from a reference pathway through KEGG orthologs, so not all of it need apply to this organism.

Reactions
- L-Aspartate => 4-Phospho-L-aspartate. ATP + L-Aspartate <=> ADP + 4-Phospho-L-aspartate (R00480, EC 2.7.2.4). Catalysed by aspartate kinase: CSUB_C1181, CSUB_C1243.

Other genes on the map
- CSUB_C0894: aspartate-semialdehyde dehydrogenase [K00133; EC 1.2.1.11]

Name of this pathway: Monobactam biosynthesis - Candidatus Caldarchaeum subterraneum
KEGG pathway csu00261
Class: Metabolism > Biosynthesis of other secondary metabolites
